Organism: Equus caballus

Receptors in cell-cell communication lists:
- C1QBP: listed by ConnectomeDB2025; inferred from the human pair; PMID 8900153
- ITGA2B: listed by ConnectomeDB2025; inferred from the human pair; PMID 1692034
- ITGA5: listed by ConnectomeDB2025; inferred from the human pair; PMID 11331280
- ITGA8: listed by ConnectomeDB2025; inferred from the human pair; PMID 7559467
- ITGAV: listed by ConnectomeDB2025; inferred from the human pair; PMID 11156415, 1532572, 1693626, 1694173, 18599809, 23154389, 33526813
- ITGB1: listed by ConnectomeDB2025; inferred from the human pair; PMID 7559467
- ITGB3: listed by ConnectomeDB2025; inferred from the human pair; PMID 11331280, 1692034, 1693626
- ITGB5: listed by ConnectomeDB2025; inferred from the human pair; PMID 1532572, 1694173, 18599809
- ITGB6: listed by ConnectomeDB2025; inferred from the human pair; PMID 33526813
- ITGB8: listed by ConnectomeDB2025; inferred from the human pair; PMID 11156415
- LOC100070567: listed by ConnectomeDB2025; inferred from the human pair; PMID 11437656
- PLAUR: listed by ConnectomeDB2025; inferred from the human pair; PMID 8830783

Ligand: VTN